EMBL GEMs Candidatus Protochlamydia naegleriophila KNic: Glyoxylate and dicarboxylate metabolism
Organism: Candidatus Protochlamydia naegleriophila KNic
3 reactions and 3 genes.
The model file names no subsystems; reactions are grouped by the subsystem or pathway that their identifiers have in BiGG, VMH, KEGG or MetaCyc, so a group may be only a fragment of its pathway.

reaction | equation | compartment | EC | gene rule | PMID
Formate Dehydrogenase (ferrocytochrome c6) (periplasm) | Formate [cytosol] + 2 Ferricytochrome c6 [periplasm] -> CO2 [cytosol] + H+ [cytosol] + 2 Ferrocytochrome c6 [periplasm] | several | - | WP_051981974.1 | -
Glycolate oxidase | Glycolate + O2 -> Glyoxylate + Hydrogen peroxide | cytosol | 1.1.3.15 | WP_079992887.1 | -
Glyoxylate oxidase | Glyoxylate + H2O + NAD+ -> 2 H+ + NADH + Oxalate | cytosol | - | WP_059061578.1 | -

Genes: WP_051981974.1, WP_059061578.1, WP_079992887.1